L-proline degradation into L-glutamate in Sphingobacterium yanglingense

Class: Amino-acid degradation. Proteins placed by automatic annotation (unreviewed entries).

Sub-pathway: L-glutamate from L-proline
Step 2 of 2: L-glutamate gamma-semialdehyde dehydrogenase (EC 1.2.1.88). Genes: CLV99_0143 (A0A4V3DES0)
  L-glutamate 5-semialdehyde + NAD(+) + H2O = L-glutamate + NADH + 2 H(+) [RHEA:30235]
